A KEGG organism pathway
Organism: Paracoccus homiensis (Prokaryotes > Bacteria > Alphaproteobacteria > Paracoccus)
Projected from a reference pathway through KEGG orthologs, so not all of it need apply to this organism.
Only part of this genome's gene assignments is listed here.

## Reactions
* 1-Deoxy-D-xylulose 5-phosphate => 2-C-Methyl-D-erythritol 4-phosphate. 2-C-Methyl-D-erythritol 4-phosphate + NADP+ <=> 1-Deoxy-D-xylulose 5-phosphate + NADPH + H+ (R05688, EC 1.1.1.267). Catalysed by 1-deoxy-D-xylulose-5-phosphate reductoisomerase: dxr (ACLISE_07215).
* 2-C-Methyl-D-erythritol 2,4-cyclodiphosphate => 1-Hydroxy-2-methyl-2-butenyl 4-diphosphate. 2-C-Methyl-D-erythritol 2,4-cyclodiphosphate + 2 Reduced ferredoxin <=> 1-Hydroxy-2-methyl-2-butenyl 4-diphosphate + H2O + 2 Oxidized ferredoxin (R08689, EC 1.17.7.1). Catalysed by (E)-4-hydroxy-3-methylbut-2-enyl-diphosphate synthase: ispG (ACLISE_07530).
* 2-C-Methyl-D-erythritol 2,4-cyclodiphosphate => 1-Hydroxy-2-methyl-2-butenyl 4-diphosphate. 1-Hydroxy-2-methyl-2-butenyl 4-diphosphate + H2O + Oxidized flavodoxin <=> 2-C-Methyl-D-erythritol 2,4-cyclodiphosphate + Reduced flavodoxin (R10859, EC 1.17.7.3). Catalysed by (E)-4-hydroxy-3-methylbut-2-enyl-diphosphate synthase: ispG.
* trans,trans-Farnesyl diphosphate => di-trans,poly-cis-Undecaprenyl diphosphate. trans,trans-Farnesyl diphosphate + 8 Isopentenyl diphosphate <=> di-trans,poly-cis-Undecaprenyl diphosphate + 8 Diphosphate (R06447, EC 2.5.1.31). Catalysed by undecaprenyl diphosphate synthase: uppS (ACLISE_07225).
* trans,trans-Farnesyl diphosphate => all-trans-Octaprenyl diphosphate. trans,trans-Farnesyl diphosphate + 5 Isopentenyl diphosphate <=> all-trans-Octaprenyl diphosphate + 5 Diphosphate (R09248, EC 2.5.1.90). Catalysed by octaprenyl-diphosphate synthase: ACLISE_09510.

This pathway is Terpenoid backbone biosynthesis - Paracoccus homiensis.
KEGG pathway phoi00900
Class: Metabolism > Metabolism of terpenoids and polyketides
